Organism: Mus musculus (translated from human by orthology)

Regulation collected from pathway and interaction resources:
Ar (Androgen receptor) regulates transcription of [this gene product] [HTRIdb; PMID 20610535]
Foxp3 (Forkhead box protein P3) regulates transcription of [this gene product] [HTRIdb; PMID 20554955]
Binding partners, no direction known: Immt [HPRD, Lit-BM-17, SPIKE; PMID 16169070, 21900206, 16713569]; Nfkbil1 [InnateDB, SPIKE; PMID 17353931, 17145710]; Setdb1 [HPRD, Lit-BM-17, SPIKE; PMID 16169070, 21900206]; Vim [HPRD, Lit-BM-17, SPIKE; PMID 16169070, 21900206]

Target: Mrpl44
Identifier: Q9CY73
Protein name: Large ribosomal subunit protein mL44